Organism: Shewanella amazonensis SB2B. Proteins placed by automatic annotation (unreviewed entries).

Member: gamma-glutamyltransferase (EC 2.3.2.2); glutathione gamma-glutamate hydrolase (EC 3.4.19.13). Genes: Sama_1566 (A1S5W7)
  an N-terminal (5-L-glutamyl)-[peptide] + an alpha-amino acid = 5-L-glutamyl amino acid + an N-terminal L-alpha-aminoacyl-[peptide] [RHEA:23904]
  an S-substituted glutathione + H2O = an S-substituted L-cysteinylglycine + L-glutamate [RHEA:59468]
  glutathione + H2O = L-cysteinylglycine + L-glutamate [RHEA:28807]
Member: glutathione gamma-glutamate hydrolase (EC 3.4.19.13); gamma-glutamyltransferase (EC 2.3.2.2). Genes: Sama_0669 (A1S3C1)
  glutathione + H2O = L-cysteinylglycine + L-glutamate [RHEA:28807]
  an S-substituted glutathione + H2O = an S-substituted L-cysteinylglycine + L-glutamate [RHEA:59468]
  an N-terminal (5-L-glutamyl)-[peptide] + an alpha-amino acid = 5-L-glutamyl amino acid + an N-terminal L-alpha-aminoacyl-[peptide] [RHEA:23904]

Pathway: glutathione metabolism (sulfur metabolism) in Shewanella amazonensis SB2B.
